IMP biosynthesis via de novo pathway in Paenibacillus lautus

Class: Purine metabolism. Proteins placed by automatic annotation (unreviewed entries).

Sub-pathway: IMP from 5-formamido-1-(5-phospho-D-ribosyl)imidazole-4-carboxamide
Step 1 of 1: IMP cyclohydrolase (EC 3.5.4.10); phosphoribosylaminoimidazolecarboxamide formyltransferase (EC 2.1.2.3). Genes: purH (D5F53_24845, A0A2A5LHR9)
  IMP + H2O = 5-formamido-1-(5-phospho-D-ribosyl)imidazole-4-carboxamide [RHEA:18445]
  (6R)-10-formyltetrahydrofolate + 5-amino-1-(5-phospho-beta-D-ribosyl)imidazole-4-carboxamide = 5-formamido-1-(5-phospho-D-ribosyl)imidazole-4-carboxamide + (6S)-5,6,7,8-tetrahydrofolate [RHEA:22192]

Sub-pathway: N(1)-(5-phospho-D-ribosyl)glycinamide from 5-phospho-alpha-D-ribose 1-diphosphate
Step 1 of 2: amidophosphoribosyltransferase (EC 2.4.2.14). Genes: purF (D5F53_24860, A0A385TPE3)
  5-phospho-beta-D-ribosylamine + L-glutamate + diphosphate = 5-phospho-alpha-D-ribose 1-diphosphate + L-glutamine + H2O [RHEA:14905]
Step 2 of 2: phosphoribosylamine--glycine ligase (EC 6.3.4.13). Genes: purD (D5F53_24840, A0A385TRG5)
  5-phospho-beta-D-ribosylamine + glycine + ATP = N(1)-(5-phospho-beta-D-ribosyl)glycinamide + ADP + phosphate + H(+) [RHEA:17453]

Sub-pathway: N(2)-formyl-N(1)-(5-phospho-D-ribosyl)glycinamide from N(1)-(5-phospho-D-ribosyl)glycinamide (10-formyl THF route)
Step 1 of 1: phosphoribosylglycinamide formyltransferase 1 (EC 2.1.2.2). Genes: purN (D5F53_24850, A0A385TT79)
  N(1)-(5-phospho-beta-D-ribosyl)glycinamide + (6R)-10-formyltetrahydrofolate = N(2)-formyl-N(1)-(5-phospho-beta-D-ribosyl)glycinamide + (6S)-5,6,7,8-tetrahydrofolate + H(+) [RHEA:15053]

Sub-pathway: N(2)-formyl-N(1)-(5-phospho-D-ribosyl)glycinamide from N(1)-(5-phospho-D-ribosyl)glycinamide (formate route)
Step 1 of 1: phosphoribosylglycinamide formyltransferase 2 (EC 6.3.1.21). Genes: purT (D5F53_11690, A0A385TN95)
  N(1)-(5-phospho-beta-D-ribosyl)glycinamide + formate + ATP = N(2)-formyl-N(1)-(5-phospho-beta-D-ribosyl)glycinamide + ADP + phosphate + H(+) [RHEA:24829]

Sub-pathway: 5-amino-1-(5-phospho-D-ribosyl)imidazole from N(2)-formyl-N(1)-(5-phospho-D-ribosyl)glycinamide
Step 1 of 2: phosphoribosylformylglycinamidine synthase (EC 6.3.5.3). Genes: purS (D5F53_24875, A0A2A5LHG6), purL (D5F53_24865, A0A385TSC0)
  N(2)-formyl-N(1)-(5-phospho-beta-D-ribosyl)glycinamide + L-glutamine + ATP + H2O = 2-formamido-N(1)-(5-O-phospho-beta-D-ribosyl)acetamidine + L-glutamate + ADP + phosphate + H(+) [RHEA:17129]
Step 1 of 2: phosphoribosylformylglycinamidine synthase (EC 6.3.5.3); glutaminase (EC 3.5.1.2). Genes: purQ (D5F53_24870, A0A2A5LHN1)
  N(2)-formyl-N(1)-(5-phospho-beta-D-ribosyl)glycinamide + L-glutamine + ATP + H2O = 2-formamido-N(1)-(5-O-phospho-beta-D-ribosyl)acetamidine + L-glutamate + ADP + phosphate + H(+) [RHEA:17129]
  L-glutamine + H2O = L-glutamate + NH4(+) [RHEA:15889]
Step 2 of 2: phosphoribosylformylglycinamidine cyclo-ligase (EC 6.3.3.1). Genes: purM (D5F53_24855, A0A385TRB8)
  2-formamido-N(1)-(5-O-phospho-beta-D-ribosyl)acetamidine + ATP = 5-amino-1-(5-phospho-beta-D-ribosyl)imidazole + ADP + phosphate + H(+) [RHEA:23032]

Sub-pathway: 5-amino-1-(5-phospho-D-ribosyl)imidazole-4-carboxylate from 5-amino-1-(5-phospho-D-ribosyl)imidazole (N5-CAIR route)
Step 1 of 2: 5-(carboxyamino)imidazole ribonucleotide synthase (EC 6.3.4.18). Genes: purK (D5F53_24890, A0A385TRH5)
  5-amino-1-(5-phospho-beta-D-ribosyl)imidazole + hydrogencarbonate + ATP = 5-carboxyamino-1-(5-phospho-D-ribosyl)imidazole + ADP + phosphate + 2 H(+) [RHEA:19317]
Step 2 of 2: 5-(carboxyamino)imidazole ribonucleotide mutase (EC 5.4.99.18). Genes: purE (D5F53_24895, A0A385TVB3)
  5-carboxyamino-1-(5-phospho-D-ribosyl)imidazole + H(+) = 5-amino-1-(5-phospho-D-ribosyl)imidazole-4-carboxylate [RHEA:13193]

Sub-pathway: 5-amino-1-(5-phospho-D-ribosyl)imidazole-4-carboxamide from 5-amino-1-(5-phospho-D-ribosyl)imidazole-4-carboxylate
Step 1 of 2: phosphoribosylaminoimidazolesuccinocarboxamide synthase (EC 6.3.2.6). Genes: purC (D5F53_24880, A0A385TU76)
  5-amino-1-(5-phospho-D-ribosyl)imidazole-4-carboxylate + L-aspartate + ATP = (2S)-2-[5-amino-1-(5-phospho-beta-D-ribosyl)imidazole-4-carboxamido]succinate + ADP + phosphate + 2 H(+) [RHEA:22628]
Step 2 of 2: adenylosuccinate lyase (EC 4.3.2.2). Genes: D5F53_24885 (A0A385TYJ2)
  (2S)-2-[5-amino-1-(5-phospho-beta-D-ribosyl)imidazole-4-carboxamido]succinate = 5-amino-1-(5-phospho-beta-D-ribosyl)imidazole-4-carboxamide + fumarate [RHEA:23920]
  N(6)-(1,2-dicarboxyethyl)-AMP = fumarate + AMP [RHEA:16853]

Sub-pathway: formate from 10-formyl-5,6,7,8-tetrahydrofolate
Step 1 of 1: formyltetrahydrofolate deformylase (EC 3.5.1.10). Genes: purU (D5F53_03890, A0A2A5LEY3)
  (6R)-10-formyltetrahydrofolate + H2O = (6S)-5,6,7,8-tetrahydrofolate + formate + H(+) [RHEA:19833]
